Organism: Chondrus crispus
Source: MapMan bin assignment (Mercator4 X4, Ensembl Plants 39)

Genes assigned to this bin (1):
- CHC_T00008349001 (glutamate-5-semialdehyde dehydrogenase)

MapMan bin: Amino acid metabolism > biosynthesis > glutamate family > glutamate-derived amino acids > proline > main pathway > pyrroline-5-carboxylate synthetase
Identifier: 4.1.1.1.4.1.1
Parent bin: Amino acid metabolism > biosynthesis > glutamate family > glutamate-derived amino acids > proline > main pathway
